Methionine biosynthesis in Chlorobium limicola

Genome GCF_000020465.1 (Chlorobiota); 9 of 10 orthologous groups present.

- ThrA, Homoserine dehydrogenase (COG0460; EC 1.1.1.3): CLIM_RS11700 (WP_012467218.1, 822 aa)
- MetC, Cystathionine gamma-synthase (COG0626; EC 2.5.1.48): CLIM_RS03365 (WP_012465631.1, 381 aa)
- MET2, Homoserine O-acetyltransferase (COG2021; EC 2.3.1.31): CLIM_RS09180 (WP_012466736.1, 358 aa)
- MET17, O-acetylhomoserine sulfhydrylase (COG2873; EC 2.5.1.49): CLIM_RS03370 (WP_012465632.1, 429 aa), CLIM_RS09185 (WP_012466737.1, 430 aa)
- MetE, Methionine synthase II (cobalamin-independent) (COG0620; EC 2.1.1.14): CLIM_RS05265 (WP_263053258.1, 707 aa), CLIM_RS14020 (WP_263053257.1, 71 aa)
- MetH1, Methionine synthase I (cobalamin-dependent), methyltransferase domain (COG0646; EC 2.1.1.13): CLIM_RS10375 (WP_012466960.1, 1228 aa)
- MetH2, Methionine synthase I, cobalamin-binding domain (COG1410; EC 2.1.1.13): CLIM_RS10375 (WP_012466960.1, 1228 aa)
- MetK, S-adenosylmethionine synthetase (COG0192; EC 2.5.1.6): CLIM_RS08270 (WP_012466557.1, 404 aa)
- MetK2, Archaeal S-adenosylmethionine synthetase (COG1812; EC 2.5.1.6): CLIM_RS02600 (WP_012465483.1, 401 aa)
Not found in this genome: MetA (COG1897)
